Organism: Fusarium napiforme. Proteins placed by automatic annotation (unreviewed entries).

Sub-pathway: (S)-dihydroorotate from bicarbonate
Step 2 of 3: aspartate carbamoyltransferase (EC 2.1.3.2); carbamoyl-phosphate synthase (glutamine-hydrolyzing) (EC 6.3.5.5); carbamoyl-phosphate synthase (ammonia) (EC 6.3.4.16); glutaminase (EC 3.5.1.2). Genes: FNAPI_11095 (A0A8H5MQ96)
  carbamoyl phosphate + L-aspartate = N-carbamoyl-L-aspartate + phosphate + H(+) [RHEA:20013]
  hydrogencarbonate + L-glutamine + 2 ATP + H2O = carbamoyl phosphate + L-glutamate + 2 ADP + phosphate + 2 H(+) [RHEA:18633]
  hydrogencarbonate + NH4(+) + 2 ATP = carbamoyl phosphate + 2 ADP + phosphate + 2 H(+) [RHEA:18029]
  L-glutamine + H2O = L-glutamate + NH4(+) [RHEA:15889]

Sub-pathway: UMP from orotate
Step 1 of 2: orotate phosphoribosyltransferase (EC 2.4.2.10). Genes: FNAPI_4871 (A0A8H5JS12)
  orotidine 5'-phosphate + diphosphate = orotate + 5-phospho-alpha-D-ribose 1-diphosphate [RHEA:10380]

Not placed at a step:
Member: dihydroorotate oxidase (fumarate) (EC 1.3.98.1). Genes: FNAPI_12477 (A0A8H5IBT3)
  (S)-dihydroorotate + fumarate = orotate + succinate [RHEA:30059]
Other members. Genes: FNAPI_7230 (A0A8H5JBI2), FNAPI_10251 (A0A8H5MUM1)

Pathway: UMP biosynthesis via de novo pathway (pyrimidine metabolism) in Fusarium napiforme.
